Methylglyoxal degradation in Temnothorax curvispinosus

Class: Secondary metabolite metabolism. Proteins placed by automatic annotation (unreviewed entries).

Sub-pathway: (R)-lactate from methylglyoxal
Step 1 of 2: lactoylglutathione lyase (EC 4.4.1.5). Genes: LOC112453498 (A0A6J1PK87), LOC112467465 (A0A6J1RC95)
  (R)-S-lactoylglutathione = methylglyoxal + glutathione [RHEA:19069]
